L-methionine biosynthesis via salvage pathway in Luteimonas deserti

Class: Amino-acid biosynthesis. Proteins placed by automatic annotation (unreviewed entries).

Sub-pathway: L-methionine from S-methyl-5-thio-alpha-D-ribose 1-phosphate
Step 1 of 6: S-methyl-5-thioribose-1-phosphate isomerase (EC 5.3.1.23). Genes: mtnA (H0E82_09975, A0A7Z0QQP8)
  5-(methylsulfanyl)-alpha-D-ribose 1-phosphate = 5-(methylsulfanyl)-D-ribulose 1-phosphate [RHEA:19989]
  5-deoxy-alpha-D-ribose 1-phosphate = 5-deoxy-D-ribulose 1-phosphate [RHEA:61296]
Step 2 of 6: methylthioribulose 1-phosphate dehydratase (EC 4.2.1.109). Genes: mtnB (H0E82_10245, A0A7Z0TYQ1)
  5-(methylsulfanyl)-D-ribulose 1-phosphate = 5-methylsulfanyl-2,3-dioxopentyl phosphate + H2O [RHEA:15549]
Step 3 of 6: acireductone synthase (EC 3.1.3.77). Genes: mtnC (H0E82_10235, A0A7Z0QTE4)
  5-methylsulfanyl-2,3-dioxopentyl phosphate + H2O = 1,2-dihydroxy-5-(methylsulfanyl)pent-1-en-3-one + phosphate [RHEA:21700]
Step 5 of 6: acireductone dioxygenase (Ni(2+)-requiring) (EC 1.13.11.53); acireductone dioxygenase (Fe(2+)-requiring) (EC 1.13.11.54). Genes: mtnD (H0E82_10240, A0A7Z0TWA6)
  1,2-dihydroxy-5-(methylsulfanyl)pent-1-en-3-one + O2 = 3-(methylsulfanyl)propanoate + CO + formate + 2 H(+) [RHEA:14161]
  1,2-dihydroxy-5-(methylsulfanyl)pent-1-en-3-one + O2 = 4-methylsulfanyl-2-oxobutanoate + formate + 2 H(+) [RHEA:24504]
